L-methionine biosynthesis via salvage pathway in Limnobaculum parvum

Class: Amino-acid biosynthesis. Proteins placed by automatic annotation (unreviewed entries).

Sub-pathway: S-methyl-5-thio-alpha-D-ribose 1-phosphate from S-methyl-5'-thioadenosine (hydrolase route)
Step 1 of 2: adenosylhomocysteine nucleosidase (EC 3.2.2.9); methylthioadenosine nucleosidase (EC 3.2.2.16). Genes: mtnN (HYN51_05410, A0A2Y9TWG0)
  S-methyl-5'-thioadenosine + H2O = 5-(methylsulfanyl)-D-ribose + adenine [RHEA:13617]
  5'-deoxyadenosine + H2O = 5-deoxy-D-ribose + adenine [RHEA:29859]
  S-adenosyl-L-homocysteine + H2O = S-(5-deoxy-D-ribos-5-yl)-L-homocysteine + adenine [RHEA:17805]
